A KEGG organism pathway
Organism: Sutterella megalosphaeroides (Prokaryotes > Bacteria > Betaproteobacteria > Sutterella)
Genes are placed on KEGG's reference pathway by orthology. The organism may not use every step.

[Reaction sequence 1 (genes listed for only part of it)]
1. GTP => Formamidopyrimidine nucleoside triphosphate. GTP + H2O <=> Formamidopyrimidine nucleoside triphosphate (R00428, EC 3.5.4.16). Catalysed by GTP cyclohydrolase IA: folE (SUTMEG_11640); GTP cyclohydrolase IB: folE2 (SUTMEG_02720).
2. Formamidopyrimidine nucleoside triphosphate => 2,5-Diaminopyrimidine nucleoside triphosphate. Formamidopyrimidine nucleoside triphosphate + H2O <=> 2,5-Diaminopyrimidine nucleoside triphosphate + Formate (R05046, EC 3.5.4.16). Catalysed by GTP cyclohydrolase IA: folE; GTP cyclohydrolase IB: folE2.
3. 2,5-Diaminopyrimidine nucleoside triphosphate <=> 2,5-Diamino-6-(5'-triphosphoryl-3',4'-trihydroxy-2'-oxopentyl)-amino-4-oxopyrimidine (R05048, EC 3.5.4.16). Catalysed by GTP cyclohydrolase IA: folE; GTP cyclohydrolase IB: folE2.
4. 2,5-Diamino-6-(5'-triphosphoryl-3',4'-trihydroxy-2'-oxopentyl)-amino-4-oxopyrimidine => 7,8-Dihydroneopterin 3'-triphosphate. 7,8-Dihydroneopterin 3'-triphosphate + H2O <=> 2,5-Diamino-6-(5'-triphosphoryl-3',4'-trihydroxy-2'-oxopentyl)-amino-4-oxopyrimidine (R04639, EC 3.5.4.16). Catalysed by GTP cyclohydrolase IA: folE; GTP cyclohydrolase IB: folE2.
5. 7,8-Dihydroneopterin 3'-triphosphate => Dihydroneopterin phosphate. Reaction R04638. No gene is listed for this step.
6. Dihydroneopterin phosphate => 7,8-Dihydroneopterin. Reaction R04621. No gene is listed for this step.
- Alternative to steps 5-6: 7,8-Dihydroneopterin 3'-triphosphate => 7,8-Dihydroneopterin. 7,8-Dihydroneopterin 3'-triphosphate + 3 H2O <=> 7,8-Dihydroneopterin + 3 Orthophosphate (R04620, EC 3.1.3.1). Catalysed by alkaline phosphatase: phoA (SUTMEG_16670).
7. 7,8-Dihydroneopterin => 6-(Hydroxymethyl)-7,8-dihydropterin. 7,8-Dihydroneopterin <=> Glycolaldehyde + 6-(Hydroxymethyl)-7,8-dihydropterin (R03504, EC 4.1.2.25). Catalysed by 7,8-dihydroneopterin aldolase/epimerase/oxygenase: SUTMEG_01360.
8. 6-(Hydroxymethyl)-7,8-dihydropterin => 6-Hydroxymethyl-7,8-dihydropterin diphosphate. ATP + 6-(Hydroxymethyl)-7,8-dihydropterin <=> AMP + 6-Hydroxymethyl-7,8-dihydropterin diphosphate (R03503, EC 2.7.6.3). Catalysed by 2-amino-4-hydroxy-6-hydroxymethyldihydropteridine diphosphokinase: folK (SUTMEG_04570).
9. From the product of step 7: 6-(Hydroxymethyl)-7,8-dihydropterin => Dihydropteroate. 6-(Hydroxymethyl)-7,8-dihydropterin + 4-Aminobenzoate <=> Dihydropteroate + H2O (R03066, EC 2.5.1.15). Catalysed by dihydropteroate synthase: folP (SUTMEG_20120).
10. From the product of step 8: 6-Hydroxymethyl-7,8-dihydropterin diphosphate => Dihydropteroate. 6-Hydroxymethyl-7,8-dihydropterin diphosphate + 4-Aminobenzoate <=> Diphosphate + Dihydropteroate (R03067, EC 2.5.1.15). Catalysed by dihydropteroate synthase: folP.
11. Dihydropteroate => Dihydrofolate. ATP + Dihydropteroate + L-Glutamate <=> ADP + Orthophosphate + Dihydrofolate (R02237, EC 6.3.2.12, 6.3.2.17). Catalysed by dihydrofolate synthase / folylpolyglutamate synthase: folC (SUTMEG_17880).
12. Dihydrofolate <=> Tetrahydrofolate. Tetrahydrofolate + NAD+ <=> Dihydrofolate + NADH + H+ (R00936, EC 1.5.1.3). Catalysed by dihydrofolate reductase: SUTMEG_18580. Alternatively: Tetrahydrofolate + NADP+ <=> Dihydrofolate + NADPH + H+ (R00939, EC 1.5.1.3). Catalysed by dihydrofolate reductase: SUTMEG_18580.

[Reaction sequence 2]
1. GTP => Formamidopyrimidine nucleoside triphosphate. Reaction R00428 (folE, folE2), as in step 1 of reaction sequence 1.
2. Formamidopyrimidine nucleoside triphosphate => 2,5-Diaminopyrimidine nucleoside triphosphate. Reaction R05046 (folE, folE2), as in step 2 of reaction sequence 1.
3. 2,5-Diaminopyrimidine nucleoside triphosphate => 2,5-Diamino-6-(5'-triphosphoryl-3',4'-trihydroxy-2'-oxopentyl)-amino-4-oxopyrimidine. Reaction R05048 (folE, folE2), as in step 3 of reaction sequence 1.
4. 2,5-Diamino-6-(5'-triphosphoryl-3',4'-trihydroxy-2'-oxopentyl)-amino-4-oxopyrimidine => 7,8-Dihydroneopterin 3'-triphosphate. Reaction R04639 (folE, folE2), as in step 4 of reaction sequence 1.
5. 7,8-Dihydroneopterin 3'-triphosphate => 6-Carboxy-5,6,7,8-tetrahydropterin. 7,8-Dihydroneopterin 3'-triphosphate + H2O <=> 6-Carboxy-5,6,7,8-tetrahydropterin + Acetaldehyde + Triphosphate (R09959, EC 4.1.2.50). Catalysed by 6-pyruvoyltetrahydropterin/6-carboxytetrahydropterin synthase: SUTMEG_11650.
6. 6-Carboxy-5,6,7,8-tetrahydropterin => 7-Carboxy-7-carbaguanine. 6-Carboxy-5,6,7,8-tetrahydropterin <=> 7-Carboxy-7-carbaguanine + Ammonia (R10002, EC 4.3.99.3). Catalysed by 7-carboxy-7-deazaguanine synthase: queE (SUTMEG_11660).
7. 7-Carboxy-7-carbaguanine => 7-Cyano-7-carbaguanine. 2 ATP + Ammonia + 7-Carboxy-7-carbaguanine <=> 2 AMP + 2 Diphosphate + 7-Cyano-7-carbaguanine (R09978, EC 6.3.4.20). Catalysed by 7-cyano-7-deazaguanine synthase: queC (SUTMEG_03430).
8. 7-Cyano-7-carbaguanine => 7-Aminomethyl-7-carbaguanine. 7-Aminomethyl-7-carbaguanine + 2 NADP+ <=> 7-Cyano-7-carbaguanine + 2 NADPH + 2 H+ (R07605, EC 1.7.1.13). Catalysed by 7-cyano-7-deazaguanine reductase: queF (SUTMEG_13080).

[Reaction sequence 3 (genes listed for only part of it)]
1. GTP => (8S)-3',8-Cyclo-7,8-dihydroguanosine 5'-triphosphate. GTP + S-Adenosyl-L-methionine + Reduced acceptor <=> (8S)-3',8-Cyclo-7,8-dihydroguanosine 5'-triphosphate + 5'-Deoxyadenosine + L-Methionine + Acceptor (R09394, EC 4.1.99.22). Catalysed by GTP 3',8-cyclase: moaA (SUTMEG_19070).
2. (8S)-3',8-Cyclo-7,8-dihydroguanosine 5'-triphosphate => Precursor Z. (8S)-3',8-Cyclo-7,8-dihydroguanosine 5'-triphosphate + H2O <=> Precursor Z + Diphosphate (R11372, EC 4.6.1.17). Catalysed by cyclic pyranopterin monophosphate synthase: moaC (SUTMEG_00150).
3. Precursor Z => Molybdopterin. Precursor Z + 2 Thiocarboxy-[sulfur-carrier protein] <=> Molybdopterin + 2 Sulfur-carrier protein (R09395, EC 2.8.1.12). Catalysed by molybdopterin synthase catalytic subunit: moaE (SUTMEG_19130).
4. Molybdopterin => Adenylated molybdopterin. Reaction R09726. No gene is listed for this step.
5. Adenylated molybdopterin => Molybdoenzyme molybdenum cofactor. Adenylated molybdopterin + Molybdate <=> Molybdoenzyme molybdenum cofactor + AMP + H2O (R09735, EC 2.10.1.1). Catalysed by molybdopterin molybdotransferase: SUTMEG_19150, SUTMEG_20020.

[Further reactions]
- 7,8-Dihydroneopterin 3'-triphosphate => 6-Pyruvoyltetrahydropterin. 7,8-Dihydroneopterin 3'-triphosphate <=> 6-Pyruvoyltetrahydropterin + Triphosphate (R04286, EC 4.2.3.12). Catalysed by 6-pyruvoyltetrahydropterin/6-carboxytetrahydropterin synthase: SUTMEG_11650.
- 7,8-Dihydroneopterin => 7,8-Dihydroxanthopterin. 7,8-Dihydroneopterin + Oxygen <=> 7,8-Dihydroxanthopterin + Formate + Glycolaldehyde (R11037, EC 1.13.11.81). Catalysed by 7,8-dihydroneopterin aldolase/epimerase/oxygenase: SUTMEG_01360.
- 7,8-Dihydroneopterin <=> 7,8-Dihydromonapterin (R11073, EC 5.1.99.8). Catalysed by 7,8-dihydroneopterin aldolase/epimerase/oxygenase: SUTMEG_01360.
- Dihydrofolate <=> Folate. Dihydrofolate + NAD+ <=> Folate + NADH + H+ (R02235, EC 1.5.1.3). Catalysed by dihydrofolate reductase: SUTMEG_18580.
- Folate => Tetrahydrofolate. Tetrahydrofolate + 2 NAD+ <=> Folate + 2 NADH + 2 H+ (R00937, EC 1.5.1.3). Catalysed by dihydrofolate reductase: SUTMEG_18580.
- Tetrahydrofolate <=> THF-L-glutamate. ATP + Tetrahydrofolate + L-Glutamate <=> ADP + Orthophosphate + THF-L-glutamate (R00942, EC 6.3.2.17). Catalysed by dihydrofolate synthase / folylpolyglutamate synthase: folC.
- Folate => Tetrahydrofolate. Tetrahydrofolate + 2 NADP+ <=> Folate + 2 NADPH + 2 H+ (R00940, EC 1.5.1.3). Catalysed by dihydrofolate reductase: SUTMEG_18580.
- Dihydrofolate <=> Folate. Dihydrofolate + NADP+ <=> Folate + NADPH + H+ (R02236, EC 1.5.1.3). Catalysed by dihydrofolate reductase: SUTMEG_18580.
- 7,8-Dihydrobiopterin => Tetrahydrobiopterin. Tetrahydrobiopterin + NADP+ <=> 7,8-Dihydrobiopterin + NADPH + H+ (R11765, EC 1.5.1.3). Catalysed by dihydrofolate reductase: SUTMEG_18580.
- Molybdoenzyme molybdenum cofactor => Guanylyl molybdenum cofactor. Molybdoenzyme molybdenum cofactor + GTP <=> Guanylyl molybdenum cofactor + Diphosphate (R11581, EC 2.7.7.77). Catalysed by molybdenum cofactor guanylyltransferase: mobA (SUTMEG_20010).
- THF-polyglutamate <=> THF-polyglutamate. ATP + THF-polyglutamate(n) + L-Glutamate <=> ADP + Orthophosphate + THF-polyglutamate(n+1) (R04241, EC 6.3.2.17). Catalysed by dihydrofolate synthase / folylpolyglutamate synthase: folC.

[Compounds on the reference map, across all species]
GTP; Tetrahydrofolate; 5-Phospho-alpha-D-ribose 1-diphosphate; 4-Hydroxybenzoate; Chorismate; Glycolaldehyde; Dihydrobiopterin; Tetrahydrobiopterin; Dihydrofolate; Folate; 4-Aminobenzoate; Sepiapterin; Dihydropteroate; 5,6,7,8-Tetrahydromethanopterin; 6-(Hydroxymethyl)-7,8-dihydropterin; 2,5-Diamino-6-(5-phospho-D-ribosylamino)pyrimidin-4(3H)-one; Pyrimidodiazepine; 7,8-Dihydrobiopterin; THF-polyglutamate; 6-Pyruvoyltetrahydropterin; 6-Lactoyl-5,6,7,8-tetrahydropterin; 6-Hydroxymethyl-7,8-dihydropterin diphosphate; 7,8-Dihydroneopterin; 7,8-Dihydroneopterin 3'-triphosphate; Formamidopyrimidine nucleoside triphosphate; 2,5-Diaminopyrimidine nucleoside triphosphate; Molybdopterin; Dihydroneopterin phosphate; Neopterin; 7,8-Dihydromethanopterin; 2,5-Diamino-6-(5'-triphosphoryl-3',4'-trihydroxy-2'-oxopentyl)-amino-4-oxopyrimidine; Biopterin; THF-L-glutamate; 4-Amino-4-deoxychorismate; 4a-Hydroxytetrahydrobiopterin; 7-Cyano-7-carbaguanine; 7-Aminomethyl-7-carbaguanine; Molybdoenzyme molybdenum cofactor; Precursor Z; Tetrahydrosarcinapterin; Adenylated molybdopterin; Guanylyl molybdenum cofactor; 6-Carboxy-5,6,7,8-tetrahydropterin; 7-Carboxy-7-carbaguanine; L-threo-Tetrahydrobiopterin; 4-(beta-D-Ribofuranosyl)aniline 5'-phosphate; N-[(7,8-Dihydropterin-6-yl)methyl]-4-(beta-D-ribofuranosyl)aniline 5'-phosphate; 7,8-Dihydroneopterin 2'-phosphate; 7,8-Dihydroneopterin 2',3'-cyclic phosphate; 5,6,7,8-Tetrahydromonapterin; 7,8-Dihydromonapterin; 7,8-Dihydroxanthopterin; 7,8-Dihydromonapterin 3'-triphosphate; 4-(beta-D-Ribofuranosyl)phenol 5'-phosphate; (8S)-3',8-Cyclo-7,8-dihydroguanosine 5'-triphosphate; Cytidylyl molybdenum cofactor; Thio-molybdenum cofactor; 6-(1'-Hydroxy-2'-oxopropyl)-tetrahydropterin

Name of this pathway: Folate biosynthesis - Sutterella megalosphaeroides
KEGG pathway sutt00790
Class: Metabolism > Metabolism of cofactors and vitamins

[Modules complete in this genome]
- Tetrahydrofolate biosynthesis, GTP => THF (M00126)
- PreQ1 biosynthesis, GTP => 7-Aminomethyl-7-deazaguanine (M00988)

[Related pathways]
- Purine metabolism; Benzoate degradation; Phenylalanine, tyrosine and tryptophan biosynthesis; One carbon pool by folate; Methane metabolism
